Triacylglycerol biosynthesis in Euglena gracilis

Class: Glycerolipid metabolism. Proteins placed by automatic annotation (unreviewed entries).

Member: diacylglycerol O-acyltransferase (EC 2.3.1.20); long-chain-alcohol O-fatty-acyltransferase (EC 2.3.1.75). Genes: WSD1 (A0A1E1GJA6), WSD5 (A0A1E1GJC5), WSD2 (A0A1E1GJD2), WSD6 (A0A1E1GJD3), WSD3 (A0A1E1GJD6), WSD4 (A0A1E1GJE1)
  an acyl-CoA + a 1,2-diacyl-sn-glycerol = a triacyl-sn-glycerol + CoA [RHEA:10868]
  a long chain fatty alcohol + a fatty acyl-CoA = a long-chain alcohol wax ester + CoA [RHEA:38443]
